Transport, periplasmatic in Escherichia coli IMT2125 (part 4 of 6)
Subsystem of AGORA2 Escherichia coli IMT2125, a genome-scale metabolic model of Escherichia coli IMT2125, version 2.01. It holds 1148 reactions.

573. Major Facilitator (Mfs) Tcdb:2.A.18.6.3, periplasmatic (r1144pp)
   L-glutamate [periplasm] + Sodium [periplasm] => L-glutamate [cytosol] + Sodium [cytosol]

574. Glycyl-L-asparagine diffusion extracellular to periplasm (GLYASNtex)
   Glycyl-L-asparagine [extracellular space] <=> Glycyl-L-asparagine [periplasm]

575. Glycyl-L-asparagine transport via ABC system, periplasmatic (GLYASNabcpp)
   ATP [cytosol] + Glycyl-L-asparagine [periplasm] + H2O [cytosol] => ADP [cytosol] + Glycyl-L-asparagine [cytosol] + H+ [cytosol] + phosphate [cytosol]

576. Glycyl-L-aspartate diffusion extracellular to periplasm (GLYASPtex)
   Glycyl-L-aspartate [extracellular space] <=> Glycyl-L-aspartate [periplasm]

577. Glycyl-L-aspartate transport via ABC system, periplasmatic (GLYASPabcpp)
   ATP [cytosol] + Glycyl-L-aspartate [periplasm] + H2O [cytosol] => ADP [cytosol] + Glycyl-L-aspartate [cytosol] + H+ [cytosol] + phosphate [cytosol]

578. glycine betaine diffusion extracellular to periplasm (GLYBtex)
   glycine betaine [extracellular space] <=> glycine betaine [periplasm]

579. Glycine betaine transport via ABC system, periplasmatic (GLYBabcpp)
   ATP [cytosol] + glycine betaine [periplasm] + H2O [cytosol] => ADP [cytosol] + glycine betaine [cytosol] + H+ [cytosol] + phosphate [cytosol]

580. Glycine betaine transport via proton symport, reversible, periplasmatic (GLYBt2rpp)
   glycine betaine [periplasm] + H+ [periplasm] <=> glycine betaine [cytosol] + H+ [cytosol]

581. Glycerol 3-phosphate diffusion extracellular to periplasm (GLYC3Ptex)
   Glycerol 3-phosphate [extracellular space] <=> Glycerol 3-phosphate [periplasm]

582. sn-Glycerol 3-phosphate transport via ABC system, periplasmatic (GLYC3Pabcpp), EC 3.6.3.20
   ATP [cytosol] + Glycerol 3-phosphate [periplasm] + H2O [cytosol] => ADP [cytosol] + Glycerol 3-phosphate [cytosol] + H+ [cytosol] + phosphate [cytosol]

583. glycerol-3-phosphate transport in via proton symport irreversible, periplasmatic (GLYC3Ptipp)
   Glycerol 3-phosphate [periplasm] + H+ [periplasm] => Glycerol 3-phosphate [cytosol] + H+ [cytosol]

584. glycolate diffusion extracellular to periplasm (GLYCLTtex)
   glycolate [extracellular space] <=> glycolate [periplasm]

585. glycolate transport via proton symport, reversible, periplasmatic (GLYCLTt2rpp)
   glycolate [periplasm] + H+ [periplasm] <=> glycolate [cytosol] + H+ [cytosol]

586. Gly-Cys diffusion extracellular to periplasm (GLYCYStex)
   Gly-Cys [extracellular space] <=> Gly-Cys [periplasm]

587. Gly-Cys ABC transporter, periplasmatic (GLYCYSabcpp)
   ATP [cytosol] + Gly-Cys [periplasm] + H2O [cytosol] => ADP [cytosol] + Gly-Cys [cytosol] + H+ [cytosol] + phosphate [cytosol]

588. Glycerol diffusion extracellular to periplasm (GLYCtex)
   Glycerol [extracellular space] <=> Glycerol [periplasm]

589. Glycerol Transport via Channel, periplasmatic (GLYCtpp)
   Glycerol [cytosol] <=> Glycerol [periplasm]

590. Glycyl-L-glutamine diffusion extracellular to periplasm (GLYGLNtex)
   Glycyl-L-glutamine [extracellular space] <=> Glycyl-L-glutamine [periplasm]

591. Glycyl-L-glutamine transport via ABC system, periplasmatic (GLYGLNabcpp)
   ATP [cytosol] + Glycyl-L-glutamine [periplasm] + H2O [cytosol] => ADP [cytosol] + Glycyl-L-glutamine [cytosol] + H+ [cytosol] + phosphate [cytosol]

592. Glycyl-L-glutamate diffusion extracellular to periplasm (GLYGLUtex)
   Glycyl-L-glutamate [extracellular space] <=> Glycyl-L-glutamate [periplasm]

593. Glycyl-L-glutamate transport via ABC system, periplasmatic (GLYGLUabcpp)
   ATP [cytosol] + Glycyl-L-glutamate [periplasm] + H2O [cytosol] => ADP [cytosol] + Glycyl-L-glutamate [cytosol] + H+ [cytosol] + phosphate [cytosol]

594. Glycylleucine diffusion extracellular to periplasm (GLYLEUtex)
   Glycylleucine [extracellular space] <=> Glycylleucine [periplasm]

595. Transport of Glycylleucine by the Apical Pept1 Amino Acid Transporters, periplasmatic (GLYLEUPEPT1tcpp)
   Glycylleucine [periplasm] + H+ [periplasm] => Glycylleucine [cytosol] + H+ [cytosol]

596. Glycyl-L-methionine diffusion extracellular to periplasm (GLYMETtex)
   Glycyl-L-methionine [extracellular space] <=> Glycyl-L-methionine [periplasm]

597. Glycyl-L-methionine transport via ABC system, periplasmatic (GLYMETabcpp)
   ATP [cytosol] + Glycyl-L-methionine [periplasm] + H2O [cytosol] => ADP [cytosol] + Glycyl-L-methionine [cytosol] + H+ [cytosol] + phosphate [cytosol]

598. Glycylphenylalanine diffusion extracellular to periplasm (GLYPHEtex)
   Glycylphenylalanine [extracellular space] <=> Glycylphenylalanine [periplasm]

599. Glycyl-L-phenylalanine transport via ABC system, periplasmatic (GLYPHEabcpp)
   ATP [cytosol] + Glycylphenylalanine [periplasm] + H2O [cytosol] => ADP [cytosol] + Glycylphenylalanine [cytosol] + H+ [cytosol] + phosphate [cytosol]

600. Glycylproline diffusion extracellular to periplasm (GLYPROtex)
   Glycylproline [extracellular space] <=> Glycylproline [periplasm]

601. Glycyl-L-proline transport via ABC system, periplasmatic (GLYPROabcpp)
   ATP [cytosol] + Glycylproline [periplasm] + H2O [cytosol] => ADP [cytosol] + Glycylproline [cytosol] + H+ [cytosol] + phosphate [cytosol]

602. Glycyl-L-tyrosine diffusion extracellular to periplasm (GLYTYRtex)
   Glycyl-L-tyrosine [extracellular space] <=> Glycyl-L-tyrosine [periplasm]

603. Glycyl-L-tyrosine transport via ABC system, periplasmatic (GLYTYRabcpp)
   ATP [cytosol] + Glycyl-L-tyrosine [periplasm] + H2O [cytosol] => ADP [cytosol] + Glycyl-L-tyrosine [cytosol] + H+ [cytosol] + phosphate [cytosol]

604. Glycine diffusion extracellular to periplasm (GLYtex)
   Glycine [extracellular space] <=> Glycine [periplasm]

605. Glycine Reversible Transport via Proton Symport, periplasmatic (GLYt2rpp)
   Glycine [periplasm] + H+ [periplasm] <=> Glycine [cytosol] + H+ [cytosol]

606. Gemfibrozil 1-O-Beta-Glucuronide diffusion extracellular to periplasm (GMFL_GLCtex)
   Gemfibrozil 1-O-Beta-Glucuronide [extracellular space] <=> Gemfibrozil 1-O-Beta-Glucuronide [periplasm]

607. Glucuronate transport in via proton symport Gemfibrozil 1-O-Beta-Glucuronide, periplasmatic (GMFL_GLCt2pp)
   Gemfibrozil 1-O-Beta-Glucuronide [periplasm] + H+ [periplasm] => Gemfibrozil 1-O-Beta-Glucuronide [cytosol] + H+ [cytosol]

608. M3 Glucuronide diffusion extracellular to periplasm (GMFL_MIII_GLCtex)
   M3 Glucuronide [extracellular space] <=> M3 Glucuronide [periplasm]

609. Glucuronate transport in via proton symport M3 Glucuronide, periplasmatic (GMFL_MIII_GLCt2pp)
   M3 Glucuronide [periplasm] + H+ [periplasm] => M3 Glucuronide [cytosol] + H+ [cytosol]

610. beta-glucuronidase reaction product export Gemfibrozil M3 (Benzoic Acid Metabolite), periplasmatic (GMFL_MIIItepp)
   Gemfibrozil M3 (Benzoic Acid Metabolite) [cytosol] => Gemfibrozil M3 (Benzoic Acid Metabolite) [periplasm]

611. Gemfibrozil M3 (Benzoic Acid Metabolite) diffusion extracellular to periplasm (GMFL_MIIItex)
   Gemfibrozil M3 (Benzoic Acid Metabolite) [extracellular space] <=> Gemfibrozil M3 (Benzoic Acid Metabolite) [periplasm]

612. M2 Glucuronide diffusion extracellular to periplasm (GMFL_MII_GLCtex)
   M2 Glucuronide [extracellular space] <=> M2 Glucuronide [periplasm]

613. Glucuronate transport in via proton symport M2 Glucuronide, periplasmatic (GMFL_MII_GLCt2pp)
   M2 Glucuronide [periplasm] + H+ [periplasm] => M2 Glucuronide [cytosol] + H+ [cytosol]

614. beta-glucuronidase reaction product export Gemfibrozil M2 (Benzyl Alcohol Metabolite), periplasmatic (GMFL_MIItepp)
   Gemfibrozil M2 (Benzyl Alcohol Metabolite) [cytosol] => Gemfibrozil M2 (Benzyl Alcohol Metabolite) [periplasm]

615. Gemfibrozil M2 (Benzyl Alcohol Metabolite) diffusion extracellular to periplasm (GMFL_MIItex)
   Gemfibrozil M2 (Benzyl Alcohol Metabolite) [extracellular space] <=> Gemfibrozil M2 (Benzyl Alcohol Metabolite) [periplasm]

616. M1 Glucuronide diffusion extracellular to periplasm (GMFL_MI_GLCtex)
   M1 Glucuronide [extracellular space] <=> M1 Glucuronide [periplasm]

617. Glucuronate transport in via proton symport M1 Glucuronide, periplasmatic (GMFL_MI_GLCt2pp)
   M1 Glucuronide [periplasm] + H+ [periplasm] => M1 Glucuronide [cytosol] + H+ [cytosol]

618. beta-glucuronidase reaction product export Gemfibrozil M1 (4-Ring Hydroxylated Metabolite), periplasmatic (GMFL_MItepp)
   Gemfibrozil M1 (4-Ring Hydroxylated Metabolite) [cytosol] => Gemfibrozil M1 (4-Ring Hydroxylated Metabolite) [periplasm]

619. Gemfibrozil M1 (4-Ring Hydroxylated Metabolite) diffusion extracellular to periplasm (GMFL_MItex)
   Gemfibrozil M1 (4-Ring Hydroxylated Metabolite) [extracellular space] <=> Gemfibrozil M1 (4-Ring Hydroxylated Metabolite) [periplasm]

620. beta-glucuronidase reaction product export Gemfibrozil, periplasmatic (GMFLtepp)
   Gemfibrozil [cytosol] => Gemfibrozil [periplasm]

621. Gemfibrozil diffusion extracellular to periplasm (GMFLtex)
   Gemfibrozil [extracellular space] <=> Gemfibrozil [periplasm]

622. Guanosine diffusion extracellular to periplasm (GSNtex)
   Guanosine [extracellular space] <=> Guanosine [periplasm]

623. Guanosine Transport in via Proton Symport Reversible, periplasmatic (GSNt2rpp)
   Guanosine [periplasm] + H+ [periplasm] <=> Guanosine [cytosol] + H+ [cytosol]

624. glucuronide-thiomethyl-acetaminophen conjugate diffusion extracellular to periplasm (GTACMPtex)
   glucuronide-thiomethyl-acetaminophen conjugate [extracellular space] <=> glucuronide-thiomethyl-acetaminophen conjugate [periplasm]

625. Glucuronate transport in via proton symport glucuronide-thiomethyl-acetaminophen conjugate, periplasmatic (GTACMPt2pp)
   glucuronide-thiomethyl-acetaminophen conjugate [periplasm] + H+ [periplasm] => glucuronide-thiomethyl-acetaminophen conjugate [cytosol] + H+ [cytosol]

626. Water diffusion extracellular to periplasm (H2Otex)
   H2O [extracellular space] <=> H2O [periplasm]

627. H2O Transport via Diffusion, periplasmatic (H2Otpp)
   H2O [periplasm] <=> H2O [cytosol]

628. hydrogen transport, periplasmatic (H2tdpp)
   Hydrogen [cytosol] <=> Hydrogen [periplasm]

629. Hydrogen diffusion extracellular to periplasm (H2tex)
   Hydrogen [extracellular space] <=> Hydrogen [periplasm]

630. Hexadecanoate (n-C16:0) diffusion extracellular to periplasm (HDCAtex)
   Hexadecanoate (n-C16:0) [extracellular space] <=> Hexadecanoate (n-C16:0) [periplasm]

631. Hexadecanoate transport via proton symport, periplasmatic (HDCAt2pp)
   H+ [periplasm] + Hexadecanoate (n-C16:0) [periplasm] => H+ [cytosol] + Hexadecanoate (n-C16:0) [cytosol]

632. hexanesulfonate diffusion extracellular to periplasm (HEXStex)
   hexanesulfonate [extracellular space] <=> hexanesulfonate [periplasm]

633. hexanesulfonate transport via ABC system, periplasmatic (HEXSabcpp)
   ATP [cytosol] + H2O [cytosol] + hexanesulfonate [periplasm] => ADP [cytosol] + H+ [cytosol] + hexanesulfonate [cytosol] + phosphate [cytosol]

634. Mercury (Hg+2) ABC transporter, periplasmatic (HG2abcpp)
   ATP [cytosol] + H2O [cytosol] + Hg2+ [cytosol] => ADP [cytosol] + H+ [cytosol] + Hg2+ [periplasm] + phosphate [cytosol]

635. Hg2+ diffusion extracellular to periplasm (HG2tex)
   Hg2+ [extracellular space] <=> Hg2+ [periplasm]

636. L-histidine diffusion extracellular to periplasm (HIS_Ltex)
   L-histidine [extracellular space] <=> L-histidine [periplasm]

637. Transport of L-Histidine by Y+ Transporter, periplasmatic (HISCAT1pp)
   L-histidine [cytosol] <=> L-histidine [periplasm]

638. L-histidine transport via ABC system, periplasmatic (HISabcpp), EC 3.6.3.21
   ATP [cytosol] + H2O [cytosol] + L-histidine [periplasm] => ADP [cytosol] + H+ [cytosol] + L-histidine [cytosol] + phosphate [cytosol]

639. L histidine transport in via proton symport, periplasmatic (HISt2pp)
   H+ [periplasm] + L-histidine [periplasm] => H+ [cytosol] + L-histidine [cytosol]

640. Hesperetin 3,7-Diglucuronide diffusion extracellular to periplasm (HST_37_DIGLCtex)
   Hesperetin 3,7-Diglucuronide [extracellular space] <=> Hesperetin 3,7-Diglucuronide [periplasm]

641. Glucuronate transport in via proton symport Hesperetin 3 7-Diglucuronide, periplasmatic (HST_37_DIGLCt2pp)
   H+ [periplasm] + Hesperetin 3,7-Diglucuronide [periplasm] => H+ [cytosol] + Hesperetin 3,7-Diglucuronide [cytosol]

642. Hesperetin 3-O-Glucuronide 7-Sulfate diffusion extracellular to periplasm (HST_3GLC_7Stex)
   Hesperetin 3-O-Glucuronide 7-Sulfate [extracellular space] <=> Hesperetin 3-O-Glucuronide 7-Sulfate [periplasm]

643. Glucuronate transport in via proton symport Hesperetin 3-O-Glucuronide 7-Sulfate, periplasmatic (HST_3GLC_7St2pp)
   H+ [periplasm] + Hesperetin 3-O-Glucuronide 7-Sulfate [periplasm] => H+ [cytosol] + Hesperetin 3-O-Glucuronide 7-Sulfate [cytosol]

644. Hesperetin 3-O-Glucuronide (Aglycone Of Hesperidin) diffusion extracellular to periplasm (HST_3_GLCtex)
   Hesperetin 3-O-Glucuronide (Aglycone Of Hesperidin) [extracellular space] <=> Hesperetin 3-O-Glucuronide (Aglycone Of Hesperidin) [periplasm]

645. Glucuronate transport in via proton symport Hesperetin 3-O-Glucuronide (Aglycone Of Hesperidin), periplasmatic (HST_3_GLCt2pp)
   H+ [periplasm] + Hesperetin 3-O-Glucuronide (Aglycone Of Hesperidin) [periplasm] => H+ [cytosol] + Hesperetin 3-O-Glucuronide (Aglycone Of Hesperidin) [cytosol]

646. beta-glucuronidase reaction product export Hesperetin 3-O-Glucuronide (Aglycone Of Hesperidin), periplasmatic (HST_3_GLCtepp)
   Hesperetin 3-O-Glucuronide (Aglycone Of Hesperidin) [cytosol] => Hesperetin 3-O-Glucuronide (Aglycone Of Hesperidin) [periplasm]

647. beta-glucuronidase reaction product export Hesperetin 3-O-Sulfate, periplasmatic (HST_3_Stepp)
   Hesperetin 3-O-Sulfate [cytosol] => Hesperetin 3-O-Sulfate [periplasm]

648. Hesperetin 3-O-Sulfate diffusion extracellular to periplasm (HST_3_Stex)
   Hesperetin 3-O-Sulfate [extracellular space] <=> Hesperetin 3-O-Sulfate [periplasm]

649. Hesperetin 7-O-Glucuronide 3-Sulfate diffusion extracellular to periplasm (HST_7GLC_3Stex)
   Hesperetin 7-O-Glucuronide 3-Sulfate [extracellular space] <=> Hesperetin 7-O-Glucuronide 3-Sulfate [periplasm]

650. Glucuronate transport in via proton symport Hesperetin 7-O-Glucuronide 3-Sulfate, periplasmatic (HST_7GLC_3St2pp)
   H+ [periplasm] + Hesperetin 7-O-Glucuronide 3-Sulfate [periplasm] => H+ [cytosol] + Hesperetin 7-O-Glucuronide 3-Sulfate [cytosol]

651. Hesperetin 7-O-Glucuronide (Aglycone Of Hesperidin) diffusion extracellular to periplasm (HST_7_GLCtex)
   Hesperetin 7-O-Glucuronide (Aglycone Of Hesperidin) [extracellular space] <=> Hesperetin 7-O-Glucuronide (Aglycone Of Hesperidin) [periplasm]

652. Glucuronate transport in via proton symport Hesperetin 7-O-Glucuronide (Aglycone Of Hesperidin), periplasmatic (HST_7_GLCt2pp)
   H+ [periplasm] + Hesperetin 7-O-Glucuronide (Aglycone Of Hesperidin) [periplasm] => H+ [cytosol] + Hesperetin 7-O-Glucuronide (Aglycone Of Hesperidin) [cytosol]

653. beta-glucuronidase reaction product export Hesperetin 7-O-Glucuronide (Aglycone Of Hesperidin), periplasmatic (HST_7_GLCtepp)
   Hesperetin 7-O-Glucuronide (Aglycone Of Hesperidin) [cytosol] => Hesperetin 7-O-Glucuronide (Aglycone Of Hesperidin) [periplasm]

654. beta-glucuronidase reaction product export Hesperetin 7-O-Sulfate, periplasmatic (HST_7_Stepp)
   Hesperetin 7-O-Sulfate [cytosol] => Hesperetin 7-O-Sulfate [periplasm]

655. Hesperetin 7-O-Sulfate diffusion extracellular to periplasm (HST_7_Stex)
   Hesperetin 7-O-Sulfate [extracellular space] <=> Hesperetin 7-O-Sulfate [periplasm]

656. beta-glucuronidase reaction product export Hesperetin, periplasmatic (HSTtepp)
   Hesperetin [cytosol] => Hesperetin [periplasm]

657. Hesperetin diffusion extracellular to periplasm (HSTtex)
   Hesperetin [extracellular space] <=> Hesperetin [periplasm]

658. Hypoxanthine diffusion extracellular to periplasm (HXANtex)
   Hypoxanthine [extracellular space] <=> Hypoxanthine [periplasm]

659. Hypoxanthine transport irreversible, periplasmatic (HYXNtipp)
   Hypoxanthine [periplasm] => Hypoxanthine [cytosol]

660. proton diffusion extracellular to periplasm (Htex)
   H+ [extracellular space] <=> H+ [periplasm]

661. ibuprofen acyl glucuronide diffusion extracellular to periplasm (IBUPGLUCtex)
   ibuprofen acyl glucuronide [extracellular space] <=> ibuprofen acyl glucuronide [periplasm]

662. Glucuronate transport in via proton symport ibuprofen acyl glucuronide, periplasmatic (IBUPGLUCt2pp)
   H+ [periplasm] + ibuprofen acyl glucuronide [periplasm] => H+ [cytosol] + ibuprofen acyl glucuronide [cytosol]

663. beta-glucuronidase reaction product export ibuprofen-S, periplasmatic (IBUP_Stepp)
   ibuprofen-S [cytosol] => ibuprofen-S [periplasm]

664. ibuprofen-S diffusion extracellular to periplasm (IBUP_Stex)
   ibuprofen-S [extracellular space] <=> ibuprofen-S [periplasm]

665. L-Idonate diffusion extracellular to periplasm (IDON_Ltex)
   L-Idonate [extracellular space] <=> L-Idonate [periplasm]

666. L-idonate transport via proton symport, reversible, periplasmatic (IDONt2rpp), EC 3.6.3
   H+ [periplasm] + L-Idonate [periplasm] <=> H+ [cytosol] + L-Idonate [cytosol]

667. L-isoleucine diffusion extracellular to periplasm (ILE_Ltex)
   L-isoleucine [extracellular space] <=> L-isoleucine [periplasm]

668. L-isoleucine transport via ABC system, periplasmatic (ILEabcpp)
   ATP [cytosol] + H2O [cytosol] + L-isoleucine [periplasm] => ADP [cytosol] + H+ [cytosol] + L-isoleucine [cytosol] + phosphate [cytosol]

669. L-isoleucine reversible transport via proton symport, periplasmatic (ILEt2rpp)
   H+ [periplasm] + L-isoleucine [periplasm] <=> H+ [cytosol] + L-isoleucine [cytosol]

670. Indomethacin Glucuronide diffusion extracellular to periplasm (IMN_GLCtex)
   Indomethacin Glucuronide [extracellular space] <=> Indomethacin Glucuronide [periplasm]

671. Glucuronate transport in via proton symport Indomethacin Glucuronide, periplasmatic (IMN_GLCt2pp)
   H+ [periplasm] + Indomethacin Glucuronide [periplasm] => H+ [cytosol] + Indomethacin Glucuronide [cytosol]

672. beta-glucuronidase reaction product export Indomethacin, periplasmatic (IMNtepp)
   Indomethacin [cytosol] => Indomethacin [periplasm]

673. Indomethacin diffusion extracellular to periplasm (IMNtex)
   Indomethacin [extracellular space] <=> Indomethacin [periplasm]

674. indole-3-acetate diffusion extracellular to periplasm (IND3ACtex)
   indole-3-acetate [extracellular space] <=> indole-3-acetate [periplasm]

675. Indole-3-acetate transport in via proton symport reversible, periplasmatic (IND3ACt2rpp)
   H+ [periplasm] + indole-3-acetate [periplasm] <=> H+ [cytosol] + indole-3-acetate [cytosol]

676. Indole diffusion extracellular to periplasm (INDOLEtex)
   Indole [extracellular space] <=> Indole [periplasm]

677. Indole transport via proton symport, reversible, periplasmatic (INDOLEt2rpp)
   H+ [periplasm] + Indole [periplasm] <=> H+ [cytosol] + Indole [cytosol]

678. Inosine diffusion extracellular to periplasm (INStex)
   Inosine [extracellular space] <=> Inosine [periplasm]

679. Inosine Transport in via Proton Symport, Reversible, periplasmatic (INSt2pp)
   H+ [periplasm] + Inosine [periplasm] <=> H+ [cytosol] + Inosine [cytosol]

680. Indanyl Glucuronide M1 diffusion extracellular to periplasm (INV_M1tex)
   Indanyl Glucuronide M1 [extracellular space] <=> Indanyl Glucuronide M1 [periplasm]

681. Glucuronate transport in via proton symport Indanyl Glucuronide M1, periplasmatic (INV_M1t2pp)
   H+ [periplasm] + Indanyl Glucuronide M1 [periplasm] => H+ [cytosol] + Indanyl Glucuronide M1 [cytosol]

682. beta-glucuronidase reaction product export Indinavir, periplasmatic (INVtepp)
   Indinavir [cytosol] => Indinavir [periplasm]

683. Indinavir diffusion extracellular to periplasm (INVtex)
   Indinavir [extracellular space] <=> Indinavir [periplasm]

684. Isethionic acid diffusion extracellular to periplasm (ISETACtex)
   Isethionic acid [extracellular space] <=> Isethionic acid [periplasm]

685. isethionate transport via ABC system, periplasmatic (ISETACabcpp)
   ATP [cytosol] + H2O [cytosol] + Isethionic acid [periplasm] => ADP [cytosol] + H+ [cytosol] + Isethionic acid [cytosol] + phosphate [cytosol]

686. Isoniazid diffusion extracellular to periplasm (ISNZDtex)
   Isoniazid [extracellular space] <=> Isoniazid [periplasm]

687. Isoniazid permease, periplasmatic (ISNZDppp)
   Isoniazid [periplasm] <=> Isoniazid [cytosol]

688. Isosorbide 5-Mononitrate 2-Beta-D-Glucuronide diffusion extracellular to periplasm (ISOSORBIDE_5MN_GLCtex)
   Isosorbide 5-Mononitrate 2-Beta-D-Glucuronide [extracellular space] <=> Isosorbide 5-Mononitrate 2-Beta-D-Glucuronide [periplasm]

689. Glucuronate transport in via proton symport Isosorbide 5-Mononitrate 2-Beta-D-Glucuronide, periplasmatic (ISOSORBIDE_5MN_GLCt2pp)
   H+ [periplasm] + Isosorbide 5-Mononitrate 2-Beta-D-Glucuronide [periplasm] => H+ [cytosol] + Isosorbide 5-Mononitrate 2-Beta-D-Glucuronide [cytosol]

690. beta-glucuronidase reaction product export Isosorbide 5-Mononitrate, periplasmatic (ISOSORBIDE_5MNtepp)
   Isosorbide 5-Mononitrate [cytosol] => Isosorbide 5-Mononitrate [periplasm]

691. Isosorbide 5-Mononitrate  diffusion extracellular to periplasm (ISOSORBIDE_5MNtex)
   Isosorbide 5-Mononitrate [extracellular space] <=> Isosorbide 5-Mononitrate [periplasm]

692. Ketoprofen Glucuronide diffusion extracellular to periplasm (KPROFEN_GLCtex)
   Ketoprofen Glucuronide [extracellular space] <=> Ketoprofen Glucuronide [periplasm]

693. Glucuronate transport in via proton symport Ketoprofen Glucuronide, periplasmatic (KPROFEN_GLCt2pp)
   H+ [periplasm] + Ketoprofen Glucuronide [periplasm] => H+ [cytosol] + Ketoprofen Glucuronide [cytosol]

694. beta-glucuronidase reaction product export Ketoprofen (2-(3-Benzoylphenyl)Propionic Acid), periplasmatic (KPROFENtepp)
   Ketoprofen (2-(3-Benzoylphenyl)Propionic Acid) [cytosol] => Ketoprofen (2-(3-Benzoylphenyl)Propionic Acid) [periplasm]

695. Ketoprofen (2-(3-Benzoylphenyl)Propionic Acid) diffusion extracellular to periplasm (KPROFENtex)
   Ketoprofen (2-(3-Benzoylphenyl)Propionic Acid) [extracellular space] <=> Ketoprofen (2-(3-Benzoylphenyl)Propionic Acid) [periplasm]

696. potassium diffusion extracellular to periplasm (Ktex)
   potassium [extracellular space] <=> potassium [periplasm]

697. potassium transport via uniport reversible (facilitated diffusion), periplasmatic (Kt1rpp)
   potassium [periplasm] <=> potassium [cytosol]

698. potassium proton antiporter irreversible, periplasmatic (Kt3pp)
   H+ [periplasm] + potassium [cytosol] => H+ [cytosol] + potassium [periplasm]

699. Lactulose diffusion extracellular to periplasm (LACTLtex)
   Lactulose [extracellular space] <=> Lactulose [periplasm]

700. Lactulose transport via proton symport, periplasmatic (LACTLtpp)
   H+ [periplasm] + Lactulose [periplasm] <=> H+ [cytosol] + Lactulose [cytosol]

701. D-lactate diffusion extracellular to periplasm (LAC_Dtex)
   D-lactate [extracellular space] <=> D-lactate [periplasm]

702. D-Lactate Transport via Proton Symport, periplasmatic (D_LACt2pp)
   H+ [periplasm] + D-lactate [periplasm] <=> H+ [cytosol] + D-lactate [cytosol]

703. L-lactate diffusion extracellular to periplasm (LAC_Ltex)
   L-lactate [extracellular space] <=> L-lactate [periplasm]

704. L-Lactate Reversible Transport via Proton Symport, periplasmatic (L_LACt2rpp)
   H+ [periplasm] + L-lactate [periplasm] <=> H+ [cytosol] + L-lactate [cytosol]

705. Lactose diffusion extracellular to periplasm (LCTStex)
   Lactose [extracellular space] <=> Lactose [periplasm]

706. lactose transport via ABC system (import), periplasmatic (LCTSabcpp)
   ATP [cytosol] + H2O [cytosol] + Lactose [periplasm] => ADP [cytosol] + H+ [cytosol] + Lactose [cytosol] + phosphate [cytosol]

707. Lactose transport via proton symport, periplasmatic (LCTStpp)
   H+ [periplasm] + Lactose [periplasm] <=> H+ [cytosol] + Lactose [cytosol]

708. L-cysteate(1-) diffusion extracellular to periplasm (LCYSTtex)
   L-cysteate(1-) [extracellular space] <=> L-cysteate(1-) [periplasm]

709. L-cysteate transport via ABC system, periplasmatic (LCYSTabcpp)
   L-cysteate(1-) [periplasm] + ATP [cytosol] + H2O [cytosol] => L-cysteate(1-) [cytosol] + ADP [cytosol] + H+ [cytosol] + phosphate [cytosol]

710. L-leucine diffusion extracellular to periplasm (LEU_Ltex)
   L-leucine [extracellular space] <=> L-leucine [periplasm]

711. L-leucine transport via ABC system, periplasmatic (LEUabcpp)
   ATP [cytosol] + H2O [cytosol] + L-leucine [periplasm] => ADP [cytosol] + H+ [cytosol] + L-leucine [cytosol] + phosphate [cytosol]

712. L-leucine reversible transport via proton symport, periplasmatic (LEUt2rpp)
   H+ [periplasm] + L-leucine [periplasm] <=> H+ [cytosol] + L-leucine [cytosol]

713. beta-glucuronidase reaction product export Losartan-E3174/ losartan-M6, periplasmatic (LST4EXPtepp)
   Losartan-E3174/ losartan-M6 [cytosol] => Losartan-E3174/ losartan-M6 [periplasm]

714. Losartan-E3174/ losartan-M6 diffusion extracellular to periplasm (LST4EXPtex)
   Losartan-E3174/ losartan-M6 [extracellular space] <=> Losartan-E3174/ losartan-M6 [periplasm]

715. Losartan-N1-glucuronide diffusion extracellular to periplasm (LSTN1GLUCtex)
   Losartan-N1-glucuronide [extracellular space] <=> Losartan-N1-glucuronide [periplasm]

716. Glucuronate transport in via proton symport Losartan-N1-glucuronide, periplasmatic (LSTN1GLUCt2pp)
   H+ [periplasm] + Losartan-N1-glucuronide [periplasm] => H+ [cytosol] + Losartan-N1-glucuronide [cytosol]

717. Losartan-M4 (glucuronide derivative) diffusion extracellular to periplasm (LSTNM4tex)
   Losartan-M4 (glucuronide derivative) [extracellular space] <=> Losartan-M4 (glucuronide derivative) [periplasm]

718. Glucuronate transport in via proton symport Losartan-M4 (glucuronide derivative), periplasmatic (LSTNM4t2pp)
   H+ [periplasm] + Losartan-M4 (glucuronide derivative) [periplasm] => H+ [cytosol] + Losartan-M4 (glucuronide derivative) [cytosol]

719. Losartan-N2-glucuronide / Losartan-M7 diffusion extracellular to periplasm (LSTNM7tex)
   Losartan-N2-glucuronide / Losartan-M7 [extracellular space] <=> Losartan-N2-glucuronide / Losartan-M7 [periplasm]

720. Glucuronate transport in via proton symport Losartan-N2-glucuronide / Losartan-M7, periplasmatic (LSTNM7t2pp)
   H+ [periplasm] + Losartan-N2-glucuronide / Losartan-M7 [periplasm] => H+ [cytosol] + Losartan-N2-glucuronide / Losartan-M7 [cytosol]

721. beta-glucuronidase reaction product export Losartan, periplasmatic (LSTNtepp)
   Losartan [cytosol] => Losartan [periplasm]

722. Losartan diffusion extracellular to periplasm (LSTNtex)
   Losartan [extracellular space] <=> Losartan [periplasm]

723. Maltohexaose diffusion extracellular to periplasm (MALTHXtex)
   Maltohexaose [extracellular space] <=> Maltohexaose [periplasm]

724. maltohexaose transport via ABC system, periplasmatic (MALTHXabcpp)
   ATP [cytosol] + H2O [cytosol] + Maltohexaose [periplasm] => ADP [cytosol] + H+ [cytosol] + Maltohexaose [cytosol] + phosphate [cytosol]

725. maltotriose diffusion extracellular to periplasm (MALTTRtex)
   maltotriose [extracellular space] <=> maltotriose [periplasm]

726. Maltotriose transport via ABC system, periplasmatic (MALTTRabcpp), EC 3.6.3
   ATP [cytosol] + H2O [cytosol] + maltotriose [periplasm] => ADP [cytosol] + H+ [cytosol] + maltotriose [cytosol] + phosphate [cytosol]

727. Maltose diffusion extracellular to periplasm (MALTtex)
   Maltose [extracellular space] <=> Maltose [periplasm]

728. maltose transport via ABC system, periplasmatic (MALTabcpp), EC 3.6.3.19
   ATP [cytosol] + H2O [cytosol] + Maltose [periplasm] => ADP [cytosol] + H+ [cytosol] + Maltose [cytosol] + phosphate [cytosol]

729. maltose transport via PEP:Pyr PTS, periplasmatic (MALTptspp)
   Maltose [periplasm] + Phosphoenolpyruvate [cytosol] => Maltose 6-phosphate [cytosol] + Pyruvate [cytosol]

730. (S)-malate(2-) diffusion extracellular to periplasm (MAL_Ltex)
   L-malate [extracellular space] <=> L-malate [periplasm]

731. Malate transport via proton symport (2 H), periplasmatic (MALt2_2pp)
   2 H+ [periplasm] + L-malate [periplasm] => 2 H+ [cytosol] + L-malate [cytosol]

732. D-Mannose 6-phosphate diffusion extracellular to periplasm (MAN6Ptex)
   D-Mannose 6-phosphate [extracellular space] <=> D-Mannose 6-phosphate [periplasm]

733. Mannose-6-phosphate transport via phosphate antiport, periplasmatic (MAN6Pt6_2pp)
   D-Mannose 6-phosphate [periplasm] + 2 phosphate [cytosol] => D-Mannose 6-phosphate [cytosol] + 2 phosphate [periplasm]

734. mannotriose (beta-1,4) diffusion extracellular to periplasm (MANTRtex)
   mannotriose (beta-1,4) [extracellular space] <=> mannotriose (beta-1,4) [periplasm]

735. mannotriose transport via ABC transporter, periplasmatic (MANTRabcpp)
   ATP [cytosol] + H2O [cytosol] + mannotriose (beta-1,4) [periplasm] => ADP [cytosol] + H+ [cytosol] + mannotriose (beta-1,4) [cytosol] + phosphate [cytosol]

736. D-Mannose diffusion extracellular to periplasm (MANtex)
   D-Mannose [extracellular space] <=> D-Mannose [periplasm]

737. mannose transport via ABC transporter, periplasmatic (MANabcpp)
   ATP [cytosol] + H2O [cytosol] + D-Mannose [periplasm] => ADP [cytosol] + H+ [cytosol] + D-Mannose [cytosol] + phosphate [cytosol]

738. D-mannose transport via PEP:Pyr PTS, periplasmatic (MANptspp)
   D-Mannose [periplasm] + Phosphoenolpyruvate [cytosol] => D-Mannose 6-phosphate [cytosol] + Pyruvate [cytosol]

739. Midazolam-Glucuronide diffusion extracellular to periplasm (MDZGLCtex)
   Midazolam-Glucuronide [extracellular space] <=> Midazolam-Glucuronide [periplasm]

740. Glucuronate transport in via proton symport Midazolam-glucuronide, periplasmatic (MDZGLCt2pp)
   H+ [periplasm] + Midazolam-Glucuronide [periplasm] => H+ [cytosol] + Midazolam-Glucuronide [cytosol]

741. Midazolam Glucuronide diffusion extracellular to periplasm (MDZ_GLCtex)
   Midazolam Glucuronide [extracellular space] <=> Midazolam Glucuronide [periplasm]

742. Glucuronate transport in via proton symport Midazolam Glucuronide, periplasmatic (MDZ_GLCt2pp)
   H+ [periplasm] + Midazolam Glucuronide [periplasm] => H+ [cytosol] + Midazolam Glucuronide [cytosol]

743. beta-glucuronidase reaction product export Midazolam, periplasmatic (MDZtepp)
   Midazolam [cytosol] => Midazolam [periplasm]

744. Midazolam diffusion extracellular to periplasm (MDZtex)
   Midazolam [extracellular space] <=> Midazolam [periplasm]

745. Melibiose diffusion extracellular to periplasm (MELIBtex)
   Melibiose [extracellular space] <=> Melibiose [periplasm]

746. Melibiose transport in via symport, reversible, periplasmatic (MELIBt2rpp)
   H+ [periplasm] + Melibiose [periplasm] <=> H+ [cytosol] + Melibiose [cytosol]

747. methanol diffusion extracellular to periplasm (MEOHtex)
   methanol [extracellular space] <=> methanol [periplasm]

748. Methanol Diffusion, periplasmatic (MEOHt2pp)
   methanol [periplasm] <=> methanol [cytosol]

749. L-methionyl-L-alanine diffusion extracellular to periplasm (METALAtex)
   L-methionyl-L-alanine [extracellular space] <=> L-methionyl-L-alanine [periplasm]

750. L-methionyl-L-alanine transport via ABC system, periplasmatic (METALAabcpp)
   ATP [cytosol] + H2O [cytosol] + L-methionyl-L-alanine [periplasm] => ADP [cytosol] + H+ [cytosol] + L-methionyl-L-alanine [cytosol] + phosphate [cytosol]

751. L-methionine-R-sulfoxide diffusion extracellular to periplasm (METSOX_R_Ltex)
   L-methionine-R-sulfoxide [extracellular space] <=> L-methionine-R-sulfoxide [periplasm]

752. L-methionine R-oxide transport via ABC system, periplasmatic (METSOX2abcpp)
   ATP [cytosol] + H2O [cytosol] + L-methionine-R-sulfoxide [periplasm] => ADP [cytosol] + H+ [cytosol] + L-methionine-R-sulfoxide [cytosol] + phosphate [cytosol]

753. L-Methionine Sulfoxide diffusion extracellular to periplasm (METSOX_S_Ltex)
   L-Methionine Sulfoxide [extracellular space] <=> L-Methionine Sulfoxide [periplasm]

754. L-methionine S-oxide transport via ABC system, periplasmatic (METSOX1abcpp)
   ATP [cytosol] + H2O [cytosol] + L-Methionine Sulfoxide [periplasm] => ADP [cytosol] + H+ [cytosol] + L-Methionine Sulfoxide [cytosol] + phosphate [cytosol]

755. D-Methionine diffusion extracellular to periplasm (MET_Dtex)
   D-Methionine [extracellular space] <=> D-Methionine [periplasm]

756. D-methionine transport via ABC system, periplasmatic (METDabcpp)
   ATP [cytosol] + H2O [cytosol] + D-Methionine [periplasm] => ADP [cytosol] + H+ [cytosol] + D-Methionine [cytosol] + phosphate [cytosol]

757. L-methionine diffusion extracellular to periplasm (MET_Ltex)
   L-methionine [extracellular space] <=> L-methionine [periplasm]

758. L-methionine transport via ABC system, periplasmatic (METabcpp)
   ATP [cytosol] + H2O [cytosol] + L-methionine [periplasm] => ADP [cytosol] + H+ [cytosol] + L-methionine [cytosol] + phosphate [cytosol]

759. magnesium diffusion extracellular to periplasm (MG2tex)
   magnesium [extracellular space] <=> magnesium [periplasm]

760. magnesium transport via ABC system, periplasmatic (MG2abcpp)
   ATP [cytosol] + H2O [cytosol] + magnesium [periplasm] => ADP [cytosol] + H+ [cytosol] + magnesium [cytosol] + phosphate [cytosol]

761. magnesium transport in/out via permease (no H+), periplasmatic (MGt5pp)
   magnesium [cytosol] <=> magnesium [periplasm]

762. Misonidazole Glucuronide diffusion extracellular to periplasm (MISO_GLCtex)
   Misonidazole Glucuronide [extracellular space] <=> Misonidazole Glucuronide [periplasm]

763. Glucuronate transport in via proton symport Misonidazole Glucuronide, periplasmatic (MISO_GLCt2pp)
   H+ [periplasm] + Misonidazole Glucuronide [periplasm] => H+ [cytosol] + Misonidazole Glucuronide [cytosol]

764. beta-glucuronidase reaction product export Misonidazole, periplasmatic (MISOtepp)
   Misonidazole [cytosol] => Misonidazole [periplasm]

765. Misonidazole diffusion extracellular to periplasm (MISOtex)
   Misonidazole [extracellular space] <=> Misonidazole [periplasm]